Glycerophospholipid metabolism in marine actinobacterium PHSC20C1
Subsystem of EMBL GEMs marine actinobacterium PHSC20C1, a genome-scale metabolic model of marine actinobacterium PHSC20C1. It holds 110 reactions and 17 genes.
The model file names no subsystems; reactions are grouped by the subsystem or pathway that their identifiers have in BiGG, VMH, KEGG or MetaCyc, so a group may be only a fragment of its pathway.

- 2-Acyl-sn-glycero-3-phosphoethanolamine (n-C14:1) + ATP + Tetradecenoate (n-C14:1) -> AMP + Phosphatidylethanolamine (ditetradec-7-enoyl, n-C14:1) + Diphosphate in the cytosol. 2-acyl-glycerophospho-ethanolamine acyltransferase (n-C14:1), encoded by WP_009772509.1.
- 2-Acyl-sn-glycero-3-phosphoethanolamine (n-C18:1) + ATP + Octadecenoate (n-C18:1) -> AMP + Phosphatidylethanolamine (dioctadec-11-enoyl, n-C18:1) + Diphosphate in the cytosol. 2-acyl-glycerophospho-ethanolamine acyltransferase (n-C18:1), encoded by WP_009772509.1.
- 2-Acyl-sn-glycero-3-phosphoethanolamine (n-C12:0) + H2O -> Dodecanoate (n-C12:0) + Sn-Glycero-3-phosphoethanolamine + H+ in the cytosol. Lysophospholipase L2 (2-acylglycerophosphoethanolamine, n-C12:0), no gene assigned.
- Sn-Glycero-3-phosphoethanolamine + H2O -> Ethanolamine + Glycerol 3-phosphate + H+ in the cytosol. Glycerophosphodiester phosphodiesterase (Glycerophosphoethanolamine) (EC 3.1.4.46), encoded by WP_009771878.1 or WP_009772132.1 or WP_009773051.1.
- Dodecanoyl-ACP (n-C12:0ACP) + Glycerol 3-phosphate -> 1-dodecanoyl-sn-glycerol 3-phosphate + Acyl carrier protein in the cytosol. Glycerol-3-phosphate acyltransferase (C12:0) (EC 2.3.1.15), no gene assigned.
- 1-dodecanoyl-sn-glycerol 3-phosphate + Dodecanoyl-ACP (n-C12:0ACP) -> Acyl carrier protein + 1,2-didodecanoyl-sn-glycerol 3-phosphate in the cytosol. 1-tetradecanoyl-sn-glycerol 3-phosphate O-acyltransferase (n-C12:0) (EC 2.3.1.51), encoded by WP_009772744.1.
- CTP + H+ + 1,2-didodecanoyl-sn-glycerol 3-phosphate -> CDP-1,2-didodecanoylglycerol + Diphosphate in the cytosol. CDP-diacylglycerol synthetase (n-C12:0) (EC 2.7.7.41), no gene assigned.
- CDP-1,2-didodecanoylglycerol + Glycerol 3-phosphate -> CMP + H+ + Phosphatidylglycerophosphate (didodecanoyl, n-C12:0) in the cytosol. Phosphatidylglycerol synthase (n-C12:0) (EC 2.7.8.5), no gene assigned.
- H2O + Phosphatidylglycerophosphate (didodecanoyl, n-C12:0) -> Phosphatidylglycerol (didodecanoyl, n-C12:0) + Phosphate in the cytosol. Phosphatidylglycerol phosphate phosphatase (n-C14:0) (EC 3.1.3.27), encoded by WP_009772028.1.
- CDP-1,2-didodecanoylglycerol + L-Serine -> CMP + H+ + Phosphatidylserine (didodecanoyl, n-C12:0) in the cytosol. Phosphatidylserine syntase (n-C12:0) (EC 2.7.8.8), no gene assigned.
- H+ + Phosphatidylserine (didodecanoyl, n-C12:0) -> CO2 + Phosphatidylethanolamine (didodecanoyl, n-C12:0) in the cytosol. Phosphatidylserine decarboxylase (n-C12:0) (EC 4.1.1.65), no gene assigned.
- H2O + 1,2-didodecanoyl-sn-glycerol 3-phosphate -> 1,2-Diacyl-sn-glycerol (didodecanoyl, n-C12:0) + Phosphate in the cytosol. Phosphatidate phosphatase (n-C12:0), encoded by WP_009772028.1.
- 1,2-Diacyl-sn-glycerol (didodecanoyl, n-C12:0) + ATP -> ADP + H+ + 1,2-didodecanoyl-sn-glycerol 3-phosphate in the cytosol. Diacylglycerol kinase (n-C12:0), encoded by WP_009773768.1.
- Glycerol 3-phosphate + Myristoyl-ACP (n-C14:0ACP) -> 1-tetradecanoyl-sn-glycerol 3-phosphate + Acyl carrier protein in the cytosol. Glycerol-3-phosphate acyltransferase (C14:0) (EC 2.3.1.15), no gene assigned.
- 1-tetradecanoyl-sn-glycerol 3-phosphate + Myristoyl-ACP (n-C14:0ACP) -> Acyl carrier protein + 1,2-ditetradecanoyl-sn-glycerol 3-phosphate in the cytosol. 1-tetradecanoyl-sn-glycerol 3-phosphate O-acyltransferase (n-C14:0) (EC 2.3.1.51), encoded by WP_009772744.1.
- CTP + H+ + 1,2-ditetradecanoyl-sn-glycerol 3-phosphate -> CDP-1,2-ditetradecanoylglycerol + Diphosphate in the cytosol. CDP-diacylglycerol synthetase (n-C14:0) (EC 2.7.7.41), no gene assigned.
- CDP-1,2-ditetradecanoylglycerol + Glycerol 3-phosphate -> CMP + H+ + Phosphatidylglycerophosphate (ditetradecanoyl, n-C14:0) in the cytosol. Phosphatidylglycerol synthase (n-C14:0), no gene assigned.
- H2O + Phosphatidylglycerophosphate (ditetradecanoyl, n-C14:0) -> Phosphatidylglycerol (ditetradecanoyl, n-C14:0) + Phosphate in the cytosol. Phosphatidylglycerol phosphate phosphatase (n-C14:0), encoded by WP_009772028.1.
- H2O + 1,2-ditetradecanoyl-sn-glycerol 3-phosphate -> 1,2-Diacyl-sn-glycerol (ditetradecanoyl, n-C14:0) + Phosphate in the cytosol. Phosphatidate phosphatase (n-C14:0), encoded by WP_009772028.1.
- 1,2-Diacyl-sn-glycerol (ditetradecanoyl, n-C14:0) + ATP -> ADP + H+ + 1,2-ditetradecanoyl-sn-glycerol 3-phosphate in the cytosol. Diacylglycerol kinase (n-C14:0), encoded by WP_009773768.1.
- Glycerol 3-phosphate + Cis-tetradec-7-enoyl-[acyl-carrier protein] (n-C14:1) -> 1-tetradec-7-enoyl-sn-glycerol 3-phosphate + Acyl carrier protein in the cytosol. Glycerol-3-phosphate acyltransferase (C14:1) (EC 2.3.1.15), no gene assigned.
- 1-tetradec-7-enoyl-sn-glycerol 3-phosphate + Cis-tetradec-7-enoyl-[acyl-carrier protein] (n-C14:1) -> Acyl carrier protein + 1,2-ditetradec-7-enoyl-sn-glycerol 3-phosphate in the cytosol. 1-tetradec-7-enoyl-sn-glycerol 3-phosphate O-acyltransferase (n-C14:1) (EC 2.3.1.51), encoded by WP_009772744.1.
- CTP + H+ + 1,2-ditetradec-7-enoyl-sn-glycerol 3-phosphate -> CDP-1,2-ditetradec-7-enoylglycerol + Diphosphate in the cytosol. CDP-diacylglycerol synthetase (n-C14:1) (EC 2.7.7.41), no gene assigned.
- CDP-1,2-ditetradec-7-enoylglycerol + Glycerol 3-phosphate -> CMP + H+ + Phosphatidylglycerophosphate (ditetradec-7-enoyl, n-C14:1) in the cytosol. Phosphatidylglycerol synthase (n-C14:1), no gene assigned.
- H2O + Phosphatidylglycerophosphate (ditetradec-7-enoyl, n-C14:1) -> Phosphatidylglycerol (ditetradec-7-enoyl, n-C14:1) + Phosphate in the cytosol. Phosphatidylglycerol phosphate phosphatase (n-C14:1), encoded by WP_009772028.1.
- H2O + 1,2-ditetradec-7-enoyl-sn-glycerol 3-phosphate -> 1,2-Diacyl-sn-glycerol (ditetradec-7-enoyl, n-C14:1) + Phosphate in the cytosol. Phosphatidate phosphatase (n-C14:1), encoded by WP_009772028.1.
- 1,2-Diacyl-sn-glycerol (ditetradec-7-enoyl, n-C14:1) + ATP -> ADP + H+ + 1,2-ditetradec-7-enoyl-sn-glycerol 3-phosphate in the cytosol. Diacylglycerol kinase (n-C14:1), encoded by WP_009773768.1.
- Glycerol 3-phosphate + Palmitoyl-ACP (n-C16:0ACP) -> 1-hexadecanoyl-sn-glycerol 3-phosphate + Acyl carrier protein in the cytosol. Glycerol-3-phosphate acyltransferase (C16:0) (EC 2.3.1.15), no gene assigned.
- 1-hexadecanoyl-sn-glycerol 3-phosphate + Palmitoyl-ACP (n-C16:0ACP) -> Acyl carrier protein + 1,2-dihexadecanoyl-sn-glycerol 3-phosphate in the cytosol. 1-hexadecanoyl-sn-glycerol 3-phosphate O-acyltransferase (n-C16:0) (EC 2.3.1.51), encoded by WP_009772064.1 or WP_009772512.1 or WP_009772744.1.
- CTP + H+ + 1,2-dihexadecanoyl-sn-glycerol 3-phosphate -> CDP-1,2-dihexadecanoylglycerol + Diphosphate in the cytosol. CDP-diacylglycerol synthetase (n-C16:0) (EC 2.7.7.41), encoded by WP_009772670.1.
- CDP-1,2-dihexadecanoylglycerol + Glycerol 3-phosphate -> CMP + H+ + Phosphatidylglycerophosphate (dihexadecanoyl, n-C16:0) in the cytosol. Phosphatidylglycerol synthase (n-C16:0) (EC 2.7.8.5), encoded by WP_009771922.1 or WP_009772055.1.
- H2O + Phosphatidylglycerophosphate (dihexadecanoyl, n-C16:0) -> Phosphatidylglycerol (dihexadecanoyl, n-C16:0) + Phosphate in the cytosol. Phosphatidylglycerol phosphate phosphatase (n-C16:0) (EC 3.1.3.27), encoded by WP_009772028.1.
- CDP-1,2-dihexadecanoylglycerol + L-Serine -> CMP + H+ + Phosphatidylserine (dihexadecanoyl, n-C16:0) in the cytosol. Phosphatidylserine syntase (n-C16:0) (EC 2.7.8.8), no gene assigned.
- H+ + Phosphatidylserine (dihexadecanoyl, n-C16:0) -> CO2 + Phosphatidylethanolamine (dihexadecanoyl, n-C16:0) in the cytosol. Phosphatidylserine decarboxylase (n-C16:0) (EC 4.1.1.65), no gene assigned.
- H2O + 1,2-dihexadecanoyl-sn-glycerol 3-phosphate -> 1,2-Diacyl-sn-glycerol (dihexadecanoyl, n-C16:0) + Phosphate in the cytosol. Phosphatidate phosphatase (n-C16:0) (EC 3.1.3.4), encoded by WP_009772028.1.
- 1,2-Diacyl-sn-glycerol (dihexadecanoyl, n-C16:0) + ATP -> ADP + H+ + 1,2-dihexadecanoyl-sn-glycerol 3-phosphate in the cytosol. Diacylglycerol kinase (n-C16:0) (EC 2.7.1.107), encoded by WP_009773768.1.
- Glycerol 3-phosphate + Cis-hexadec-9-enoyl-[acyl-carrier protein] (n-C16:1) -> 1-hexadec-9-enoyl-sn-glycerol 3-phosphate + Acyl carrier protein in the cytosol. Glycerol-3-phosphate acyltransferase (C16:1) (EC 2.3.1.15), no gene assigned.
- 1-hexadec-9-enoyl-sn-glycerol 3-phosphate + Cis-hexadec-9-enoyl-[acyl-carrier protein] (n-C16:1) -> Acyl carrier protein + 1,2-dihexadec-9-enoyl-sn-glycerol 3-phosphate in the cytosol. 1-hexadec-7-enoyl-sn-glycerol 3-phosphate O-acyltransferase (n-C16:1) (EC 2.3.1.51), encoded by WP_009772744.1.
- CTP + H+ + 1,2-dihexadec-9-enoyl-sn-glycerol 3-phosphate -> CDP-1,2-dihexadec-9-enoylglycerol + Diphosphate in the cytosol. CDP-diacylglycerol synthetase (n-C16:1) (EC 2.7.7.41), no gene assigned.
- CDP-1,2-dihexadec-9-enoylglycerol + Glycerol 3-phosphate -> CMP + H+ + Phosphatidylglycerophosphate (dihexadec-9-enoyl, n-C16:1) in the cytosol. Phosphatidylglycerol synthase (n-C16:1) (EC 2.7.8.5), no gene assigned.
- H2O + Phosphatidylglycerophosphate (dihexadec-9-enoyl, n-C16:1) -> Phosphatidylglycerol (dihexadec-9-enoyl, n-C16:1) + Phosphate in the cytosol. Phosphatidylglycerol phosphate phosphatase (n-C16:1) (EC 3.1.3.27), encoded by WP_009772028.1.
- CDP-1,2-dihexadec-9-enoylglycerol + L-Serine -> CMP + H+ + Phosphatidylserine (dihexadec-9-enoyl, n-C16:1) in the cytosol. Phosphatidylserine syntase (n-C16:1) (EC 2.7.8.8), no gene assigned.
- H+ + Phosphatidylserine (dihexadec-9-enoyl, n-C16:1) -> CO2 + Phosphatidylethanolamine (dihexadec-9enoyl, n-C16:1) in the cytosol. Phosphatidylserine decarboxylase (n-C16:1) (EC 4.1.1.65), no gene assigned.
- H2O + 1,2-dihexadec-9-enoyl-sn-glycerol 3-phosphate -> 1,2-Diacyl-sn-glycerol (dihexadec-9-enoyl, n-C16:1) + Phosphate in the cytosol. Phosphatidate phosphatase (n-C16:1), encoded by WP_009772028.1.
- 1,2-Diacyl-sn-glycerol (dihexadec-9-enoyl, n-C16:1) + ATP -> ADP + H+ + 1,2-dihexadec-9-enoyl-sn-glycerol 3-phosphate in the cytosol. Diacylglycerol kinase (n-C16:1), encoded by WP_009773768.1.
- Glycerol 3-phosphate + Octadecanoyl-ACP (n-C18:0ACP) -> 1-octadecanoyl-sn-glycerol 3-phosphate + Acyl carrier protein in the cytosol. Glycerol-3-phosphate acyltransferase (C18:0) (EC 2.3.1.15), no gene assigned.
- 1-octadecanoyl-sn-glycerol 3-phosphate + Octadecanoyl-ACP (n-C18:0ACP) -> Acyl carrier protein + 1,2-dioctadecanoyl-sn-glycerol 3-phosphate in the cytosol. 1-octadecanoyl-sn-glycerol 3-phosphate O-acyltransferase (n-C18:0) (EC 2.3.1.51), encoded by WP_009772744.1.
- CTP + H+ + 1,2-dioctadecanoyl-sn-glycerol 3-phosphate -> CDP-1,2-dioctadecanoylglycerol + Diphosphate in the cytosol. CDP-diacylglycerol synthetase (n-C18:0) (EC 2.7.7.41), no gene assigned.
- CDP-1,2-dioctadecanoylglycerol + Glycerol 3-phosphate -> CMP + H+ + Phosphatidylglycerophosphate (dioctadecanoyl, n-C18:0) in the cytosol. Phosphatidylglycerol synthase (n-C18:0) (EC 2.7.8.5), no gene assigned.
- H2O + Phosphatidylglycerophosphate (dioctadecanoyl, n-C18:0) -> Phosphatidylglycerol (dioctadecanoyl, n-C18:0) + Phosphate in the cytosol. Phosphatidylglycerol phosphate phosphatase (n-C18:0) (EC 3.1.3.27), encoded by WP_009772028.1.
- CDP-1,2-dioctadecanoylglycerol + L-Serine -> CMP + H+ + Phosphatidylserine (dioctadecanoyl, n-C18:0) in the cytosol. Phosphatidylserine syntase (n-C18:0) (EC 2.7.8.8), no gene assigned.
- H+ + Phosphatidylserine (dioctadecanoyl, n-C18:0) -> CO2 + Phosphatidylethanolamine (dioctadecanoyl, n-C18:0) in the cytosol. Phosphatidylserine decarboxylase (n-C18:0) (EC 4.1.1.65), no gene assigned.
- H2O + 1,2-dioctadecanoyl-sn-glycerol 3-phosphate -> 1,2-Diacyl-sn-glycerol (dioctadecanoyl, n-C18:0) + Phosphate in the cytosol. Phosphatidate phosphatase (n-C18:0), encoded by WP_009772028.1.
- 1,2-Diacyl-sn-glycerol (dioctadecanoyl, n-C18:0) + ATP -> ADP + H+ + 1,2-dioctadecanoyl-sn-glycerol 3-phosphate in the cytosol. Diacylglycerol kinase (n-C18:0), encoded by WP_009773768.1.
- Glycerol 3-phosphate + Cis-octadec-11-enoyl-[acyl-carrier protein] (n-C18:1) -> 1-octadec-11-enoyl-sn-glycerol 3-phosphate + Acyl carrier protein in the cytosol. Glycerol-3-phosphate acyltransferase (C18:1) (EC 2.3.1.15), no gene assigned.
- 1-octadec-11-enoyl-sn-glycerol 3-phosphate + Cis-octadec-11-enoyl-[acyl-carrier protein] (n-C18:1) -> Acyl carrier protein + 1,2-dioctadec-11-enoyl-sn-glycerol 3-phosphate in the cytosol. 1-octadec-7-enoyl-sn-glycerol 3-phosphate O-acyltransferase (n-C18:1) (EC 2.3.1.51), encoded by WP_009772744.1.
- CTP + H+ + 1,2-dioctadec-11-enoyl-sn-glycerol 3-phosphate -> CDP-1,2-dioctadec-11-enoylglycerol + Diphosphate in the cytosol. CDP-diacylglycerol synthetase (n-C18:1) (EC 2.7.7.41), no gene assigned.
- CDP-1,2-dioctadec-11-enoylglycerol + Glycerol 3-phosphate -> CMP + H+ + Phosphatidylglycerophosphate (dioctadec-11-enoyl, n-C18:1) in the cytosol. Phosphatidylglycerol synthase (n-C18:1) (EC 2.7.8.5), no gene assigned.
- H2O + Phosphatidylglycerophosphate (dioctadec-11-enoyl, n-C18:1) -> Phosphatidylglycerol (dioctadec-11-enoyl, n-C18:1) + Phosphate in the cytosol. Phosphatidylglycerol phosphate phosphatase (n-C18:1) (EC 3.1.3.27), encoded by WP_009772028.1.
- H2O + 1,2-dioctadec-11-enoyl-sn-glycerol 3-phosphate -> 1,2-Diacyl-sn-glycerol (dioctadec-11-enoyl, n-C18:1) + Phosphate in the cytosol. Phosphatidate phosphatase (n-C18:1), encoded by WP_009772028.1.
- 1,2-Diacyl-sn-glycerol (dioctadec-11-enoyl, n-C18:1) + ATP -> ADP + H+ + 1,2-dioctadec-11-enoyl-sn-glycerol 3-phosphate in the cytosol. Diacylglycerol kinase (n-C18:1), encoded by WP_009773768.1.
- Glycerol 3-phosphate + NAD+ <-> Dihydroxyacetone phosphate + H+ + NADH in the cytosol. Glycerol-3-phosphate dehydrogenase (NAD) (EC 1.1.1.94), encoded by WP_009772743.1 or WP_009773058.1.
- 2-Acyl-sn-glycero-3-phosphoethanolamine (n-C16:0) + H2O -> Sn-Glycero-3-phosphoethanolamine + H+ + Hexadecanoate (n-C16:0) in the cytosol. Lysophospholipase L2 (2-acylglycerophosphoethanolamine, n-C16:0) (EC 3.1.1.5), encoded by WP_009773760.1.
- 2-Acyl-sn-glycero-3-phosphoethanolamine (n-C16:0) + ATP + Hexadecanoate (n-C16:0) -> AMP + Phosphatidylethanolamine (dihexadecanoyl, n-C16:0) + Diphosphate in the cytosol. 2-acyl-glycerophospho-ethanolamine acyltransferase (n-C16:0) (EC 2.3.1.40), encoded by WP_009772509.1.
- 2-Acyl-sn-glycero-3-phosphoethanolamine (n-C16:1) + H2O -> Sn-Glycero-3-phosphoethanolamine + H+ + Hexadecenoate (n-C16:1) in the cytosol. Lysophospholipase L2 (2-acylglycerophosphoethanolamine, n-C16:1), no gene assigned.
- 2-Acyl-sn-glycero-3-phosphoethanolamine (n-C18:0) + H2O -> Sn-Glycero-3-phosphoethanolamine + H+ + Octadecanoate (n-C18:0) in the cytosol. Lysophospholipase L2 (2-acylglycerophosphoethanolamine, n-C18:0) (EC 3.1.1.5), encoded by WP_009773760.1.
- 2-Acyl-sn-glycero-3-phosphoethanolamine (n-C18:0) + ATP + Octadecanoate (n-C18:0) -> AMP + Phosphatidylethanolamine (dioctadecanoyl, n-C18:0) + Diphosphate in the cytosol. 2-acyl-glycerophospho-ethanolamine acyltransferase (n-C18:0) (EC 2.3.1.40), encoded by WP_009772509.1.
- 2-Acyl-sn-glycero-3-phosphoglycerol (n-C14:0) + H2O -> Glycerophosphoglycerol + H+ + Tetradecanoate (n-C14:0) in the cytosol. Lysophospholipase L2 (2-acylglycerophosphoglycerol, n-C14:0), no gene assigned.
- Glycerophosphoglycerol + H2O -> Glycerol + Glycerol 3-phosphate + H+ in the cytosol. Glycerophosphodiester phosphodiesterase (Glycerophosphoglycerol) (EC 3.1.4.46), encoded by WP_009771878.1.
- 2-Acyl-sn-glycero-3-phosphoethanolamine (n-C14:0) + ATP + Tetradecanoate (n-C14:0) -> AMP + Phosphatidylethanolamine (ditetradecanoyl, n-C14:0) + Diphosphate in the cytosol. 2-acyl-glycerophospho-ethanolamine acyltransferase (n-C14:0), encoded by WP_009772509.1.
- H2O + Phosphatidylglycerophosphate (didodecanoyl, n-C12:0) -> Phosphatidylglycerol (didodecanoyl, n-C12:0) + Phosphate in the periplasm. Phosphatidylglycerol phosphate phosphatase (periplasm, n-C14:0) (EC 3.1.3.27), encoded by WP_009772028.1.
- 2 Phosphatidylglycerol (didodecanoyl, n-C12:0) <-> Cardiolipin (tetradodecanoyl, n-C12:0) + Glycerol in the periplasm. Cardiolipin synthase (periplasmic, n-C12:0), encoded by WP_009773906.1.
- Cardiolipin (tetradodecanoyl, n-C12:0) + H2O -> H+ + 1,2-didodecanoyl-sn-glycerol 3-phosphate + Phosphatidylglycerol (didodecanoyl, n-C12:0) in the periplasm. Cardiolipin hydrolase (periplasm, n-C12:0), no gene assigned.
- H2O + 1,2-didodecanoyl-sn-glycerol 3-phosphate -> 1,2-Diacyl-sn-glycerol (didodecanoyl, n-C12:0) + Phosphate in the periplasm. Phosphatidate phosphatase (periplasmic, n-C12:0), encoded by WP_009772028.1.
- 2 Phosphatidylglycerol (ditetradecanoyl, n-C14:0) <-> Cardiolipin (tetratetradecanoyl, n-C14:0) + Glycerol in the periplasm. Cardiolipin synthase (periplasmic, n-C14:0), encoded by WP_009773906.1.
- Cardiolipin (tetratetradecanoyl, n-C14:0) + H2O -> H+ + 1,2-ditetradecanoyl-sn-glycerol 3-phosphate + Phosphatidylglycerol (ditetradecanoyl, n-C14:0) in the periplasm. Cardiolipin hydrolase (periplasm, n-C14:0), no gene assigned.
- H2O + 1,2-ditetradecanoyl-sn-glycerol 3-phosphate -> 1,2-Diacyl-sn-glycerol (ditetradecanoyl, n-C14:0) + Phosphate in the periplasm. Phosphatidate phosphatase (periplasmic, n-C14:0), encoded by WP_009772028.1.
- H2O + Phosphatidylglycerol (ditetradecanoyl, n-C14:0) -> 2-Acyl-sn-glycero-3-phosphoglycerol (n-C14:0) + H+ + Tetradecanoate (n-C14:0) in the periplasm. Phospholipase A1 (phosphatidylglycerol, n-C14:0) (periplasm), no gene assigned.
- 2 Phosphatidylglycerol (ditetradec-7-enoyl, n-C14:1) <-> Cardiolipin (tetratetradec-7-enoyl, n-C14:1) + Glycerol in the periplasm. Cardiolipin synthase (periplasmic, n-C14:1), encoded by WP_009773906.1.
- Cardiolipin (tetratetradec-7-enoyl, n-C14:1) + H2O -> H+ + 1,2-ditetradec-7-enoyl-sn-glycerol 3-phosphate + Phosphatidylglycerol (ditetradec-7-enoyl, n-C14:1) in the periplasm. Cardiolipin hydrolase (periplasm, n-C14:1), no gene assigned.
- H2O + 1,2-ditetradec-7-enoyl-sn-glycerol 3-phosphate -> 1,2-Diacyl-sn-glycerol (ditetradec-7-enoyl, n-C14:1) + Phosphate in the periplasm. Phosphatidate phosphatase (periplasmic, n-C14:1), encoded by WP_009772028.1.
- H2O + 1,2-ditetradec-7-enoyl-sn-glycerol 3-phosphate -> 1-tetradec-7-enoyl-sn-glycerol 3-phosphate + H+ + Tetradecenoate (n-C14:1) in the periplasm. Phospholipase A2 (phosphatidate, n-C14:1) (periplasm) (EC 3.1.1.4), no gene assigned.
- 1-tetradec-7-enoyl-sn-glycerol 3-phosphate + H2O -> Glycerol 3-phosphate + H+ + Tetradecenoate (n-C14:1) in the periplasm. Lysophospholipase L1 (2-acylglycerophosphotidate, n-C14:1) (periplasm) (EC 3.1.1.5), encoded by WP_009774004.1.
- 2 Phosphatidylglycerol (dihexadecanoyl, n-C16:0) <-> Cardiolipin (tetrahexadecanoyl, n-C16:0) + Glycerol in the periplasm. Cardiolipin synthase (periplasmic, n-C16:0), encoded by WP_009773906.1.
- Cardiolipin (tetrahexadecanoyl, n-C16:0) + H2O -> H+ + 1,2-dihexadecanoyl-sn-glycerol 3-phosphate + Phosphatidylglycerol (dihexadecanoyl, n-C16:0) in the periplasm. Cardiolipin hydrolase (periplasm, n-C16:0), no gene assigned.
- H2O + 1,2-dihexadecanoyl-sn-glycerol 3-phosphate -> 1,2-Diacyl-sn-glycerol (dihexadecanoyl, n-C16:0) + Phosphate in the periplasm. Phosphatidate phosphatase (periplasmic, n-C16:0) (EC 3.1.3.4), encoded by WP_009772028.1.
- 2 Phosphatidylglycerol (dihexadec-9-enoyl, n-C16:1) <-> Cardiolipin (tetrahexadec-9-enoyl, n-C16:1) + Glycerol in the periplasm. Cardiolipin synthase (periplasmic, n-C16:1), encoded by WP_009773906.1.
- Cardiolipin (tetrahexadec-9-enoyl, n-C16:1) + H2O -> H+ + 1,2-dihexadec-9-enoyl-sn-glycerol 3-phosphate + Phosphatidylglycerol (dihexadec-9-enoyl, n-C16:1) in the periplasm. Cardiolipin hydrolase (periplasm, n-C16:1), no gene assigned.
- H2O + 1,2-dihexadec-9-enoyl-sn-glycerol 3-phosphate -> 1,2-Diacyl-sn-glycerol (dihexadec-9-enoyl, n-C16:1) + Phosphate in the periplasm. Phosphatidate phosphatase (periplasmic, n-C16:1), encoded by WP_009772028.1.
- 2 Phosphatidylglycerol (dioctadecanoyl, n-C18:0) <-> Cardiolipin (tetraoctadecanoyl, n-C18:0) + Glycerol in the periplasm. Cardiolipin synthase (periplasmic, n-C18:0), encoded by WP_009773906.1.
- Cardiolipin (tetraoctadecanoyl, n-C18:0) + H2O -> H+ + 1,2-dioctadecanoyl-sn-glycerol 3-phosphate + Phosphatidylglycerol (dioctadecanoyl, n-C18:0) in the periplasm. Cardiolipin hydrolase (periplasm, n-C18:0), no gene assigned.
- H2O + 1,2-dioctadecanoyl-sn-glycerol 3-phosphate -> 1,2-Diacyl-sn-glycerol (dioctadecanoyl, n-C18:0) + Phosphate in the periplasm. Phosphatidate phosphatase (periplasmic, n-C18:0), encoded by WP_009772028.1.
- 2 Phosphatidylglycerol (dioctadec-11-enoyl, n-C18:1) <-> Cardiolipin (tetraoctadec-11-enoyl, n-C18:1) + Glycerol in the periplasm. Cardiolipin synthase (periplasmic, n-C18:1), encoded by WP_009773906.1.
- Cardiolipin (tetraoctadec-11-enoyl, n-C18:1) + H2O -> H+ + 1,2-dioctadec-11-enoyl-sn-glycerol 3-phosphate + Phosphatidylglycerol (dioctadec-11-enoyl, n-C18:1) in the periplasm. Cardiolipin hydrolase (periplasm, n-C18:1), no gene assigned.
- H2O + 1,2-dioctadec-11-enoyl-sn-glycerol 3-phosphate -> 1,2-Diacyl-sn-glycerol (dioctadec-11-enoyl, n-C18:1) + Phosphate in the periplasm. Phosphatidate phosphatase (periplasmic, n-C18:1), encoded by WP_009772028.1.
- H2O + 1,2-dioctadec-11-enoyl-sn-glycerol 3-phosphate -> 1-octadec-11-enoyl-sn-glycerol 3-phosphate + H+ + Octadecenoate (n-C18:1) in the periplasm. Phospholipase A2 (phosphatidate, n-C18:1) (periplasm), no gene assigned.
- 1-octadec-11-enoyl-sn-glycerol 3-phosphate + H2O -> Glycerol 3-phosphate + H+ + Octadecenoate (n-C18:1) in the periplasm. Lysophospholipase L1 (2-acylglycerophosphotidate, n-C18:1) (periplasm), encoded by WP_009774004.1.
- H2O + Phosphatidylglycerophosphate (ditetradecanoyl, n-C14:0) -> Phosphatidylglycerol (ditetradecanoyl, n-C14:0) + Phosphate in the periplasm. Phosphatidylglycerol phosphate phosphatase (periplasm, n-C14:0), encoded by WP_009772028.1.
- H2O + Phosphatidylglycerophosphate (ditetradec-7-enoyl, n-C14:1) -> Phosphatidylglycerol (ditetradec-7-enoyl, n-C14:1) + Phosphate in the periplasm. Phosphatidylglycerol phosphate phosphatase (periplasm, n-C14:1), encoded by WP_009772028.1.
- H2O + Phosphatidylglycerophosphate (dihexadecanoyl, n-C16:0) -> Phosphatidylglycerol (dihexadecanoyl, n-C16:0) + Phosphate in the periplasm. Phosphatidylglycerol phosphate phosphatase (periplasm, n-C16:0) (EC 3.1.3.27), encoded by WP_009772028.1.
- H2O + Phosphatidylglycerophosphate (dihexadec-9-enoyl, n-C16:1) -> Phosphatidylglycerol (dihexadec-9-enoyl, n-C16:1) + Phosphate in the periplasm. Phosphatidylglycerol phosphate phosphatase (periplasm, n-C16:1) (EC 3.1.3.27), encoded by WP_009772028.1.
- H2O + Phosphatidylglycerophosphate (dioctadecanoyl, n-C18:0) -> Phosphatidylglycerol (dioctadecanoyl, n-C18:0) + Phosphate in the periplasm. Phosphatidylglycerol phosphate phosphatase (periplasm, n-C18:0) (EC 3.1.3.27), encoded by WP_009772028.1.
- H2O + Phosphatidylethanolamine (didodecanoyl, n-C12:0) -> 2-Acyl-sn-glycero-3-phosphoethanolamine (n-C12:0) + Dodecanoate (n-C12:0) + H+ in the periplasm. Phospholipase A1 (phosphatidylethanolamine, n-C12:0) (periplasm), no gene assigned.
- H2O + Phosphatidylethanolamine (ditetradecanoyl, n-C14:0) -> 2-Acyl-sn-glycero-3-phosphoethanolamine (n-C14:0) + H+ + Tetradecanoate (n-C14:0) in the periplasm. Phospholipase A1 (phosphatidylethanolamine, n-C14:0) (periplasm), no gene assigned.
- H2O + Phosphatidylethanolamine (ditetradec-7-enoyl, n-C14:1) -> 2-Acyl-sn-glycero-3-phosphoethanolamine (n-C14:1) + H+ + Tetradecenoate (n-C14:1) in the periplasm. Phospholipase A1 (phosphatidylethanolamine, n-C14:1) (periplasm), no gene assigned.
- H2O + Phosphatidylethanolamine (dihexadecanoyl, n-C16:0) -> 2-Acyl-sn-glycero-3-phosphoethanolamine (n-C16:0) + H+ + Hexadecanoate (n-C16:0) in the periplasm. Phospholipase A1 (phosphatidylethanolamine, n-C16:0) (periplasm) (EC 3.1.1.32), no gene assigned.
- H2O + Phosphatidylethanolamine (dihexadec-9enoyl, n-C16:1) -> 2-Acyl-sn-glycero-3-phosphoethanolamine (n-C16:1) + H+ + Hexadecenoate (n-C16:1) in the periplasm. Phospholipase A1 (phosphatidylethanolamine, n-C16:1) (periplasm), no gene assigned.
- H2O + Phosphatidylethanolamine (dioctadecanoyl, n-C18:0) -> 2-Acyl-sn-glycero-3-phosphoethanolamine (n-C18:0) + H+ + Octadecanoate (n-C18:0) in the periplasm. Phospholipase A1 (phosphatidylethanolamine, n-C18:0) (periplasm) (EC 3.1.1.32), no gene assigned.
- H2O + Phosphatidylethanolamine (dioctadec-11-enoyl, n-C18:1) -> 2-Acyl-sn-glycero-3-phosphoethanolamine (n-C18:1) + H+ + Octadecenoate (n-C18:1) in the periplasm. Phospholipase A1 (phosphatidylethanolamine, n-C18:1) (periplasm), no gene assigned.
- 5 H+ + 3 NADH + Sulfite -> 3 H2O + Hydrogen sulfide + 3 NAD+ in the cytosol. Sulfite reductase, no gene assigned.